5-phospho-alpha-D-ribose 1-diphosphate biosynthesis in Thermogemmatispora tikiterensis

Class: Metabolic intermediate biosynthesis. Proteins placed by automatic annotation (unreviewed entries).

Sub-pathway: 5-phospho-alpha-D-ribose 1-diphosphate from D-ribose 5-phosphate (route I)
Step 1 of 1: ribose-phosphate diphosphokinase (EC 2.7.6.1). Genes: prs (A4R35_14930, A0A328VMJ1)
  D-ribose 5-phosphate + ATP = 5-phospho-alpha-D-ribose 1-diphosphate + AMP + H(+) [RHEA:15609]

Not placed at a step:
Member: phosphopentomutase (EC 5.4.2.7). Genes: deoB (A4R35_22285, A0A328VKR7)
  alpha-D-ribose 1-phosphate = D-ribose 5-phosphate [RHEA:18793]
  2-deoxy-alpha-D-ribose 1-phosphate = 2-deoxy-D-ribose 5-phosphate [RHEA:27658]
